Organism: Sphaeroforma arctica JP610. Proteins placed by automatic annotation (unreviewed entries).

Other members. Genes: SARC_07449 (A0A0L0FW65)

Pathway: FMN biosynthesis (cofactor biosynthesis) in Sphaeroforma arctica JP610.
